Inositol phosphate metabolism in unclassified Lachnoclostridium (metagenomic species pangenome msp_0233)
Subsystem of Gut microbiome atlas model msp_0233, a genome-scale metabolic model of unclassified Lachnoclostridium (metagenomic species pangenome msp_0233). It holds 3 reactions.
The model file names no subsystems; reactions are grouped by the subsystem or pathway that their identifiers have in BiGG, VMH, KEGG or MetaCyc, so a group may be only a fragment of its pathway.

- H2O + Inositol 4-phosphate → Phosphate + H+ + L-Inositol in the cytosol. myo-Inositol 4-phosphate phosphahydrolase (EC 3.1.3.25), no gene assigned.
- H2O + 1-Phosphatidyl-myo-inositol → Inositol 1-phosphate + 1,2-Diacyl-sn-glycerol in the cytosol. 1-Phosphatidyl-D-myo-inositol inositolphosphohydrolase (EC 3.1.4.3, 4.6.1.13), no gene assigned.
- H2O + Inositol 1-phosphate → Phosphate + H+ + L-Inositol in the cytosol. myo-Inositol 1-phosphate phosphahydrolase (EC 3.1.3.25), no gene assigned.